One subsystem of Path2Models BMID000000140908, a genome-scale metabolic model of Vibrio sp. EJY3: 21 reactions and 30 genes.
The model assigns no subsystems; reactions are grouped by the KEGG pathway of their KEGG reaction, so a group may be only a fragment of its pathway. Arrows are two-way because the pipeline did not curate directions.

1. D-glycero-beta-D-manno-heptose-7-phosphate aldose-ketose-isomerase, EC 5.3.1.28
   sedoheptulose 7-phosphate(2-) ⇌ D-glycero-beta-D-manno-heptose 7-phosphate  (intracellular)
   Genes: VEJY3_11925

2. ATP:D-glycero-beta-D-manno-heptose 7-phosphate 1-phosphotransferase, EC 2.7.1.167
   H(+) + D-glycero-beta-D-manno-heptose 1,7-bisphosphate + ADP ⇌ D-glycero-beta-D-manno-heptose 7-phosphate + ATP  (intracellular)
   Genes: VEJY3_01915

3. D-glycero-beta-D-manno-heptose 1,7-bisphosphate 7-phosphohydrolase, EC 3.1.3.82
   D-glycero-beta-D-manno-heptose 1,7-bisphosphate + H2O ⇌ D-glycero-beta-D-manno-heptose 1-phosphate + phosphate  (intracellular)
   Genes: VEJY3_03260 or MetaCyc_GJV8_671_MONOMER

4. ATP:D-glycero-beta-D-manno-heptose 1-phosphate adenylyltransferase, EC 2.7.7.70
   H(+) + D-glycero-beta-D-manno-heptose 1-phosphate + ATP ⇌ diphosphate(3-) + ADP-D-glycero-D-manno-heptose(2-)  (intracellular)
   Genes: VEJY3_01915 or MetaCyc_GJV8_395_MONOMER

5. ADP-D-glycero-D-manno-heptose 6-epimerase, EC 5.1.3.20
   ADP-D-glycero-D-manno-heptose(2-) ⇌ ADP-L-glycero-beta-D-manno-heptose  (intracellular)
   Genes: VEJY3_00955 or MetaCyc_GJV8_203_MONOMER

6. CTP:3-deoxy-D-manno-octulosonate cytidylyltransferase, EC 2.7.7.38
   H(+) + diphosphate(3-) + CMP-3-deoxy-D-manno-octulosonate ⇌ CTP(3-) + 3-deoxy-D-manno-octulosonate  (intracellular)
   Genes: VEJY3_04560 or MetaCyc_GJV8_956_MONOMER

7. 3-Deoxy-D-manno-octulosonate-8-phosphate 8-phosphohydrolase, EC 3.1.3.45
   phosphate + 3-deoxy-D-manno-octulosonate ⇌ 8-phosphonato-3-deoxy-D-manno-oct-2-ulosonate(3-) + H2O  (intracellular)

8. phosphoenolpyruvate:D-arabinose-5-phosphate C-(1-carboxyvinyl)transferase (phosphate-hydrolysing, 2-carboxy-2-oxoethyl-forming), EC 2.5.1.55, 4.1.2.16
   D-arabinose 5-phosphate + H2O + phosphoenolpyruvate ⇌ 8-phosphonato-3-deoxy-D-manno-oct-2-ulosonate(3-) + phosphate  (intracellular)
   Genes: VEJY3_03435 or MetaCyc_GJV8_724_MONOMER

9. R05075, EC 2.3.1.-
   holo-[acyl-carrier protein] + Kdo2-lipid A(6-) ⇌ (KDO)2-(lauroyl)-lipid IVA + myristoyl-[acyl-carrier protein]  (intracellular)
   Genes: VEJY3_00950

10. R05146, EC 2.3.1.-
   (KDO)2-(lauroyl)-lipid IVA + holo-[acyl-carrier protein] ⇌ a dodecanoyl-[acp] + (KDO)2-lipid IVA  (intracellular)
   Genes: VEJY3_00850 or VEJY3_08200 or MetaCyc_GJV8_182_MONOMER or MetaCyc_GJV8_1682_MONOMER

11. CMP-3-deoxy-D-manno-oct-2-ulosonate:(KDO)-lipid IVA 3-deoxy-D-manno-oct-2-ulosonate transferase, EC 2.4.99.13
   H(+) + CMP + (KDO)2-lipid IVA ⇌ (KDO)-lipid IVA + CMP-3-deoxy-D-manno-octulosonate  (intracellular)
   Genes: VEJY3_00940 or MetaCyc_GJV8_200_MONOMER

12. CMP-3-deoxy-D-manno-oct-2-ulosonate:lipid IVA 3-deoxy-D-manno-oct-2-ulosonate transferase, EC 2.4.99.12
   H(+) + (KDO)-lipid IVA + CMP ⇌ lipid IVA(4-) + CMP-3-deoxy-D-manno-octulosonate  (intracellular)
   Genes: VEJY3_00940 or MetaCyc_GJV8_200_MONOMER

13. ATP:2,3,2',3'-tetrakis(3-hydroxytetradecanoyl)-D-glucosaminyl-beta-D-1,6-glucosaminyl-alpha-phosphate 4-O'-phosphotransferase, EC 2.7.1.130
   H(+) + lipid IVA(4-) + ADP ⇌ lipid A disaccharide + ATP  (intracellular)
   Genes: VEJY3_04550 or MetaCyc_GJV8_954_MONOMER

14. UDP-2,3-bis(3-hydroxytetradecanoyl)glucosamine:2,3-bis-(3-hydroxytetradecanoyl)-alpha-D-glucosaminyl-1-phosphate 2,3-bis(3-hydroxytetradecanoyl)-glucosaminyltransferase, EC 2.4.1.182
   H(+) + lipid A disaccharide + UDP ⇌ UDP-2,3-bis(3-hydroxytetradecanoyl)-D-glucosamine(2-) + lipid X(2-)  (intracellular)
   Genes: VEJY3_12010 or MetaCyc_GJV8_2440_MONOMER

15. UDP-2,3-bis[(3R)-3-hydroxymyristoyl]-alpha-D-glucosamine 2,3-bis[(3R)-3-hydroxymyristoyl]-beta-D-glucosaminyl 1-phosphate phosphohydrolase, EC 3.6.1.54
   2 H(+) + lipid X(2-) + UMP(2-) ⇌ UDP-2,3-bis(3-hydroxytetradecanoyl)-D-glucosamine(2-) + H2O  (intracellular)
   Genes: VEJY3_05605 or MetaCyc_GJV8_1165_MONOMER

16. (3R)-3-hydroxymyristoyl-[acyl-carrier protein]:UDP-3-O-[(3R)-3-hydroxymyristoyl]-alpha-D-glucosamine N-acetyltransferase, EC 2.3.1.191
   UDP-2,3-bis(3-hydroxytetradecanoyl)-D-glucosamine(2-) + holo-[acyl-carrier protein] ⇌ (3R)-3-Hydroxytetradecanoyl-[acyl-carrier protein] + UDP-3-O-[(3R)-3-hydroxytetradecanoyl]-D-glucosamine(1-)  (intracellular)
   Genes: VEJY3_12025

17. (R)-3-Hydroxytetradecanoly-[acyl-carrier-protein]:UDP-N-acetyl-glucosamine 3-O-(3-hydroxytetradecanoyl)transferase, EC 2.3.1.129
   UDP-3-O-[(3R)-3-hydroxytetradecanoyl]-N-acetyl-alpha-D-glucosamine + holo-[acyl-carrier protein] ⇌ (3R)-3-Hydroxytetradecanoyl-[acyl-carrier protein] + UDP-N-acetyl-alpha-D-glucosamine(2-)  (intracellular)
   Genes: VEJY3_12015

18. UDP-3-O-[(3R)-3-hydroxymyristoyl]-N-acetylglucosamine amidohydrolase, EC 3.5.1.108
   H2O + UDP-3-O-[(3R)-3-hydroxytetradecanoyl]-N-acetyl-alpha-D-glucosamine ⇌ UDP-3-O-[(3R)-3-hydroxytetradecanoyl]-D-glucosamine(1-) + acetate  (intracellular)
   Genes: VEJY3_02105 or MetaCyc_GJV8_433_MONOMER

19. ATP:(KDO)-lipid IVA 3-deoxy-alpha-D-manno-oct-2-ulopyranose 4-phosphotransferase, EC 2.7.1.166
   H(+) + 4-phospho-(KDO)-lipid IVA + ADP ⇌ (KDO)-lipid IVA + ATP  (intracellular)
   Genes: VEJY3_00920 or MetaCyc_GJV8_196_MONOMER

20. D-glycero-alpha-D-manno-heptose 1,7-bisphosphate 7-phosphohydrolase, EC 3.1.3.83
   H2O + D-glycero-alpha-D-manno-heptose 1,7-bisphosphate ⇌ D-glycero-alpha-D-manno-heptose 1-phosphate + phosphate  (intracellular)
   Genes: VEJY3_03260

21. D-glycero-alpha-D-manno-heptose 7-phosphate aldose-ketose-isomerase, EC 5.3.1.28
   sedoheptulose 7-phosphate(2-) ⇌ D-glycero-alpha-D-manno-heptose 7-phosphate  (intracellular)
   Genes: VEJY3_11925

Subsystem: Lipopolysaccharide biosynthesis